Chlorella Ohadii GEM (fayazsoleymani/c_ohadii_GEM): gluconeogenesis II (Methanobacterium thermoautotrophicum)
Organism: Chlorella ohadii
11 reactions and 24 genes.
The model file names no subsystems; reactions are grouped by the subsystem or pathway that their identifiers have in BiGG, VMH, KEGG or MetaCyc, so a group may be only a fragment of its pathway.

1. pyruvate carboxylase, EC 6.4.1.1
   ATP [mitochondrion] + hydrogencarbonate [mitochondrion] + pyruvate [mitochondrion] -> pmet_PYRUVATE-CARBOXYLASE-RXN [0]
   Genes: KAI7839092.1 or KAI7839093.1
   KEGG R00344

2. triosephosphate isomerase;D-glyceraldehyde-3-phosphate aldose-ketose-isomerase;triose phosphate isomerase;triose-phosphate isomerase
   D-glyceraldehyde 3-phosphate -> glycerone phosphate  (chloroplast)
   Genes: KAI7837786.1 or KAI7844482.1 or KAI7844483.1

3. fructose-1,6-bisphosphate aldolase;D-fructose-1,6-bisphosphate D-glyceraldehyde-3-phosphate-lyase (glycerone-phosphate-forming);fructose bisphosphate aldolase;fructose-bisphosphate aldolase;D-fructose 1,6-bisphosphate aldolase, EC 4.1.2.13
   D-glyceraldehyde 3-phosphate + glycerone phosphate -> beta-D-fructose 1,6-bisphosphate  (chloroplast)
   Genes: KAI7840511.1 or KAI7838013.1 or KAI7844816.1 or KAI7838012.1 or KAI7840764.1
   KEGG R01068

4. pyruvate:ferredoxin oxidoreductase;pyruvate synthase;pyruvate-ferredoxin oxidoreductase;pyruvate ferredoxin oxidoreductase, EC 1.2.7.1
   CoA + pyruvate + 2 Oxidized-ferredoxins -> acetyl-CoA + CO2 + H+ + 2 Reduced-ferredoxins  (cytoplasm)
   Genes: KAI7839640.1
   KEGG R01196

5. triosephosphate isomerase;D-glyceraldehyde-3-phosphate aldose-ketose-isomerase;triose phosphate isomerase;triose-phosphate isomerase_cytoplasm
   D-glyceraldehyde 3-phosphate -> glycerone phosphate  (cytoplasm)
   Genes: KAI7844483.1 or KAI7844482.1

6. triosephosphate isomerase;D-glyceraldehyde-3-phosphate aldose-ketose-isomerase;triose phosphate isomerase;triose-phosphate isomerase_mitochondrion
   D-glyceraldehyde 3-phosphate -> glycerone phosphate  (mitochondrion)
   Genes: KAI7837786.1

7. phosphoglycerate enolase;phosphopyruvate hydratase, EC 4.2.1.11
   phosphoenolpyruvate + H2O -> 2-phospho-D-glycerate  (cytoplasm)
   Genes: KAI7836164.1
   KEGG R00658

8. 2,3-bisphosphoglycerate-independent phosphoglycerate mutase;2,3-bisphosphoglycerate-dependent phosphoglycerate mutase;cofactor-independent phosphoglycerate mutase, EC 5.4.2.12
   2-phospho-D-glycerate [cytoplasm] -> pmet_3PGAREARR-RXN [0]
   Genes: KAI7842857.1 or KAI7837955.1 or KAI7845742.1
   KEGG R01518

9. beta-carbonic anhydrase;carbonate dehydratase, EC 4.2.1.1
   CO2 + H2O -> H+ + hydrogencarbonate  (cytoplasm)
   Genes: KAI7838875.1 or KAI7839446.1 or KAI7846013.1 or KAI7846014.1

10. phosphoenolpyruvate carboxylase, EC 4.1.1.31
   phosphoenolpyruvate [cytoplasm] + hydrogencarbonate [cytoplasm] -> pmet_PEPCARBOX-RXN [0]
   Genes: KAI7840423.1 or KAI7840424.1 or KAI7846334.1
   KEGG R00345 Closed in the default model.

11. glucose-6-phosphate isomerase;phosphoglucose isomerase;phosphohexose isomerase;glucose 6-phosphate isomerase;Glucose-6-phosphate isomerase, EC 5.3.1.9
   D-glucopyranose-6-phosphate [cytoplasm] -> pmet_PGLUCISOM-RXN [0]
   Genes: KAI7835527.1 and KAI7837397.1
   KEGG R00771 Closed in the default model.

Genes: KAI7839092.1, KAI7839093.1, KAI7837786.1, KAI7844482.1, KAI7844483.1, KAI7839640.1, KAI7842857.1, KAI7837955.1, KAI7845742.1, KAI7840511.1, KAI7838013.1, KAI7844816.1, KAI7838012.1, KAI7840764.1, KAI7836164.1, KAI7838875.1, KAI7839446.1, KAI7846013.1, KAI7846014.1, KAI7840423.1, KAI7840424.1, KAI7846334.1, KAI7835527.1, KAI7837397.1